7-cyano-7-deazaguanine biosynthesis in Pseudohaliea rubra DSM 19751

Class: Purine metabolism. Proteins placed by automatic annotation (unreviewed entries).

Member: 6-carboxytetrahydropterin synthase (EC 4.1.2.50). Genes: HRUBRA_01181 (A0A095VS82), HRUBRA_00342 (A0A095VUY4), HRUBRA_00106 (A0A095X331)
  7,8-dihydroneopterin 3'-triphosphate + H2O = 6-carboxy-5,6,7,8-tetrahydropterin + triphosphate + acetaldehyde + 2 H(+) [RHEA:27966]
Member: 7-carboxy-7-deazaguanine synthase (EC 4.3.99.3). Genes: queE (HRUBRA_02861, A0A095XSH4)
  6-carboxy-5,6,7,8-tetrahydropterin + H(+) = 7-carboxy-7-carbaguanine + NH4(+) [RHEA:27974]
Member: 7-cyano-7-deazaguanine synthase (EC 6.3.4.20). Genes: queC (HRUBRA_02862, A0A095VMD3)
  7-carboxy-7-carbaguanine + NH4(+) + 2 ATP = 7-cyano-7-carbaguanine + 2 AMP + 2 diphosphate + 2 H(+) [RHEA:27982]
